Organism: Planctopirus limnophila DSM 3776, genome GCF_000092105.1 (Planctomycetota); 12 of 12 orthologous groups of one pathway present.

- ArgA, N-acetylglutamate synthase (COG1246; EC 2.3.1.1): PLIM_RS01980 (WP_013108664.1, 149 aa), PLIM_RS18945 (WP_013111928.1, 173 aa)
- ArgJ, Glutamate N-acetyltransferase (ornithine transacetylase) (COG1364; EC 2.3.1.1;EC 2.3.1.35): PLIM_RS08255 (WP_013109853.1, 397 aa)
- ArgB, N-acetylglutamate kinase (COG0548; EC 2.7.2.8): PLIM_RS14225 (WP_013111022.1, 309 aa)
- ArgC, N-acetyl-gamma-glutamylphosphate reductase (COG0002; EC 1.2.1.38): PLIM_RS12795 (WP_013110741.1, 335 aa)
- ArgD, Acetylornithine aminotransferase (COG0160; EC 2.6.1.11): PLIM_RS13555 (WP_013110892.1, 499 aa)
- ArgD, Acetylornithine aminotransferase (COG4992; EC 2.6.1.11;EC 2.6.1.17): PLIM_RS14220 (WP_013111021.1, 403 aa)
- ArgE, Acetylornithine deacetylase (COG0624; EC 3.5.1.16): PLIM_RS04430 (WP_013109118.1, 458 aa), PLIM_RS07815 (WP_013109771.1, 402 aa), PLIM_RS21720 (WP_013112468.1, 397 aa)
- CarA, Carbamoylphosphate synthase small subunit (COG0505; EC 6.3.5.5): PLIM_RS10495 (WP_013110291.1, 383 aa)
- CarB, Carbamoylphosphate synthase large subunit (COG0458; EC 6.3.5.5): PLIM_RS01720 (WP_013108616.1, 1090 aa)
- ArgF, Ornithine carbamoyltransferase (COG0078; EC 2.1.3.3): PLIM_RS14215 (WP_013111020.1, 306 aa)
- ArgG, Argininosuccinate synthase (COG0137; EC 6.3.4.5): PLIM_RS21380 (WP_013112404.1, 404 aa)
- ArgH, Argininosuccinate lyase (COG0165; EC 4.3.2.1): PLIM_RS10045 (WP_013110201.1, 460 aa)

Pathway or system: Arginine biosynthesis.
